Acinetobacter johnsonii AJ572
=============================

Carbohydrate-active enzymes of this genome, by CAZy family (locus or protein name [GenBank protein]).
Taxonomy ID: 40214
Lineage: cellular organisms; Bacteria; Pseudomonadati; Pseudomonadota; Gammaproteobacteria; Moraxellales; Moraxellaceae; Acinetobacter
Glycoside Hydrolases (GH) in 9 proteins; GlycosylTransferases (GT) in 22 proteins; Carbohydrate Esterases (CE) in 1 proteins; Carbohydrate-Binding Modules (CBM) in 5 proteins

GH3 (1): PYR90_05685 (NagZ) [WEH95711.1]
GH23 (3): PYR90_00765 [WEH94986.1]; PYR90_13085 [WEH94486.1]; PYR90_10825 [WEH94168.1]
GH23+CBM50+CBM50+CBM50+CBM50+CBM50+CBM50+CBM50+CBM50 (1): PYR90_02995 [WEH95327.1]
GH25 (1): PYR90_07485 [WEH96079.1]
GH103 (1): PYR90_13480 (MltB) [WEH94545.1]
GHnc (2): PYR90_17055 (fragment) [WEH96245.1]; PYR90_13475 [WEH94544.1]
GT2 (6): PYR90_07905 [WEH96031.1]; PYR90_08060 (fragment) [WEH96085.1]; PYR90_08050 [WEH93756.1]; PYR90_11285 (fragment) [WEH94235.1]; PYR90_11290 (fragment) [WEH94236.1]; PYR90_08055 (fragment) [WEH93757.1]
GT4 (6): PYR90_08120 [WEH93766.1]; PYR90_11115 [WEH94211.1]; PYR90_08135 (fragment) [WEH93768.1]; PYR90_08040 (fragment) [WEH93754.1]; PYR90_08125 [WEH93767.1]; PYR90_08035 (fragment) [WEH93753.1]
GT6 (1): PYR90_11270 [WEH94232.1]
GT19 (1): PYR90_15800 (LpxB) [WEH94868.1]
GT25 (2): PYR90_11250 (fragment) [WEH94230.1]; PYR90_11245 (fragment) [WEH94229.1]
GT28 (1): PYR90_09170 (MurG) [WEH93923.1]
GT30 (1): PYR90_09295 [WEH93946.1]
GT51 (2): PYR90_03610 (MtgA) [WEH95424.1]; PYR90_13755 (MrcB) [WEH94572.1]
GT119 (1): PYR90_07040 (FtsW) [WEH95909.1]
GTnc (1): PYR90_11275 [WEH94233.1]
CE11 (1): PYR90_09200 (LpxC) [WEH93929.1]
CBM50 (3): PYR90_03040 [WEH95336.1]; PYR90_07715 [WEH96008.1]; PYR90_12250 (LysM) [WEH94373.1]
CBMnc (1): PYR90_15045 [WEH96147.1]